Cell Envelope Biosynthesis in Cupriavidus necator N 1
Subsystem of EMBL GEMs Cupriavidus necator N 1, a genome-scale metabolic model of Cupriavidus necator N 1. It holds 115 reactions and 51 genes.
The model file names no subsystems; reactions are grouped by the subsystem or pathway that their identifiers have in BiGG, VMH, KEGG or MetaCyc, so a group may be only a fragment of its pathway.

reaction | equation | compartment | EC | gene rule | PMID
3OAR40: 3-oxoacyl-[acyl-carrier-protein] reductase (n-C4:0) | Acetoacetyl-ACP + H+ + NADPH ⇌ (3R)-3-Hydroxyacyl-[acyl-carrier protein] + NADP+ | cytosol | 1.1.1.100 | WP_013955131.1 or WP_013956453.1 or WP_013957370.1 or WP_013958516.1 | -
3HAD40: 3-hydroxyacyl-[acyl-carrier-protein] dehydratase (n-C4:0) | (3R)-3-Hydroxyacyl-[acyl-carrier protein] → But-2-enoyl-[acyl-carrier protein] + H2O | cytosol | 4.2.1.58 | WP_013956950.1 | -
EAR40x: Enoyl-[acyl-carrier-protein] reductase (NADH) (n-C4:0) | But-2-enoyl-[acyl-carrier protein] + H+ + NADH → Butyryl-ACP (n-C4:0ACP) + NAD+ | cytosol | 2.3.1.- | WP_013952392.1 or WP_013957259.1 or WP_013959529.1 | -
3OAS60: 3-oxoacyl-[acyl-carrier-protein] synthase (n-C6:0) | Butyryl-ACP (n-C4:0ACP) + H+ + Malonyl-[acyl-carrier protein] → 3-Oxohexanoyl-[acyl-carrier protein] + Acyl carrier protein + CO2 | cytosol | 2.3.1.86 | WP_013953304.1 or WP_013957369.1 | -
3OAR60: 3-oxoacyl-[acyl-carrier-protein] reductase (n-C6:0) | 3-Oxohexanoyl-[acyl-carrier protein] + H+ + NADPH ⇌ (R)-3-Hydroxyhexanoyl-[acyl-carrier protein] + NADP+ | cytosol | 2.3.1.86 | WP_013955131.1 or WP_013956453.1 or WP_013957370.1 or WP_013958516.1 | -
3HAD60: 3-hydroxyacyl-[acyl-carrier-protein] dehydratase (n-C6:0) | (R)-3-Hydroxyhexanoyl-[acyl-carrier protein] → H2O + Trans-Hex-2-enoyl-[acyl-carrier protein] | cytosol | 4.2.1.59 | WP_013956950.1 | -
EAR60x: Enoyl-[acyl-carrier-protein] reductase (NADH) (n-C6:0) | H+ + NADH + Trans-Hex-2-enoyl-[acyl-carrier protein] → Hexanoyl-ACP (n-C6:0ACP) + NAD+ | cytosol | 2.3.1.- | WP_013952392.1 or WP_013957259.1 or WP_013959529.1 | -
3OAS80: 3-oxoacyl-[acyl-carrier-protein] synthase (n-C8:0) | H+ + Hexanoyl-ACP (n-C6:0ACP) + Malonyl-[acyl-carrier protein] → 3-Oxooctanoyl-[acyl-carrier protein] + Acyl carrier protein + CO2 | cytosol | 2.3.1.86 | WP_013953304.1 or WP_013957369.1 | -
3OAR80: 3-oxoacyl-[acyl-carrier-protein] reductase (n-C8:0) | 3-Oxooctanoyl-[acyl-carrier protein] + H+ + NADPH ⇌ (R)-3-Hydroxyoctanoyl-[acyl-carrier protein] + NADP+ | cytosol | 2.3.1.86 | WP_013955131.1 or WP_013956453.1 or WP_013957370.1 or WP_013958516.1 | -
3HAD80: 3-hydroxyacyl-[acyl-carrier-protein] dehydratase (n-C8:0) | (R)-3-Hydroxyoctanoyl-[acyl-carrier protein] → H2O + Trans-Oct-2-enoyl-[acyl-carrier protein] | cytosol | 4.2.1.59 | WP_013956950.1 | -
EAR80x: Enoyl-[acyl-carrier-protein] reductase (NADH) (n-C8:0) | H+ + NADH + Trans-Oct-2-enoyl-[acyl-carrier protein] → NAD+ + Octanoyl-ACP (n-C8:0ACP) | cytosol | 2.3.1.- | WP_013952392.1 or WP_013957259.1 or WP_013959529.1 | -
3OAS100: 3-oxoacyl-[acyl-carrier-protein] synthase (n-C10:0) | H+ + Malonyl-[acyl-carrier protein] + Octanoyl-ACP (n-C8:0ACP) → 3-Oxodecanoyl-[acyl-carrier protein] + Acyl carrier protein + CO2 | cytosol | 2.3.1.86 | WP_013953304.1 or WP_013957369.1 | -
3OAR100: 3-oxoacyl-[acyl-carrier-protein] reductase (n-C10:0) | 3-Oxodecanoyl-[acyl-carrier protein] + H+ + NADPH ⇌ (R)-3-Hydroxydecanoyl-[acyl-carrier protein] + NADP+ | cytosol | 2.3.1.86 | WP_013955131.1 or WP_013956453.1 or WP_013957370.1 or WP_013958516.1 | -
3HAD100: 3-hydroxyacyl-[acyl-carrier-protein] dehydratase (n-C10:0) | (R)-3-Hydroxydecanoyl-[acyl-carrier protein] → H2O + Trans-Dec-2-enoyl-[acyl-carrier protein] | cytosol | 4.2.1.59 | WP_013956950.1 | -
EAR100x: Enoyl-[acyl-carrier-protein] reductase (NADH) (n-C10:0) | H+ + NADH + Trans-Dec-2-enoyl-[acyl-carrier protein] → Decanoyl-ACP (n-C10:0ACP) + NAD+ | cytosol | 2.3.1.- | WP_013952392.1 or WP_013957259.1 or WP_013959529.1 | -
3OAS120: 3-oxoacyl-[acyl-carrier-protein] synthase (n-C12:0) | Decanoyl-ACP (n-C10:0ACP) + H+ + Malonyl-[acyl-carrier protein] → 3-Oxododecanoyl-[acyl-carrier protein] + Acyl carrier protein + CO2 | cytosol | 2.3.1.86 | WP_013953304.1 or WP_013957369.1 | -
3OAR120: 3-oxoacyl-[acyl-carrier-protein] reductase (n-C12:0) | 3-Oxododecanoyl-[acyl-carrier protein] + H+ + NADPH ⇌ (R)-3-Hydroxydodecanoyl-[acyl-carrier protein] + NADP+ | cytosol | 2.3.1.86 | WP_013955131.1 or WP_013956453.1 or WP_013957370.1 or WP_013958516.1 | -
3HAD120: 3-hydroxyacyl-[acyl-carrier-protein] dehydratase (n-C12:0) | (R)-3-Hydroxydodecanoyl-[acyl-carrier protein] → H2O + Trans-Dodec-2-enoyl-[acyl-carrier protein] | cytosol | 4.2.1.59 | WP_013956950.1 | -
EAR120x: Enoyl-[acyl-carrier-protein] reductase (NADH) (n-C12:0) | H+ + NADH + Trans-Dodec-2-enoyl-[acyl-carrier protein] → Dodecanoyl-ACP (n-C12:0ACP) + NAD+ | cytosol | 2.3.1.- | WP_013952392.1 or WP_013957259.1 or WP_013959529.1 | -
3OAS140: 3-oxoacyl-[acyl-carrier-protein] synthase (n-C14:0) | Dodecanoyl-ACP (n-C12:0ACP) + H+ + Malonyl-[acyl-carrier protein] → 3-Oxotetradecanoyl-[acyl-carrier protein] + Acyl carrier protein + CO2 | cytosol | 2.3.1.86 | WP_013953304.1 or WP_013957369.1 | -
3OAR140: 3-oxoacyl-[acyl-carrier-protein] reductase (n-C14:0) | 3-Oxotetradecanoyl-[acyl-carrier protein] + H+ + NADPH ⇌ (R)-3-Hydroxytetradecanoyl-[acyl-carrier protein] + NADP+ | cytosol | 2.3.1.86 | WP_013955131.1 or WP_013956453.1 or WP_013957370.1 or WP_013958516.1 | -
3HAD140: 3-hydroxyacyl-[acyl-carrier-protein] dehydratase (n-C14:0) | (R)-3-Hydroxytetradecanoyl-[acyl-carrier protein] → H2O + Trans-Tetradec-2-enoyl-[acyl-carrier protein] | cytosol | 4.2.1.59 | WP_013956950.1 | -
EAR140x: Enoyl-[acyl-carrier-protein] reductase (NADH) (n-C14:0) | H+ + NADH + Trans-Tetradec-2-enoyl-[acyl-carrier protein] → Myristoyl-ACP (n-C14:0ACP) + NAD+ | cytosol | 2.3.1.- | WP_013952392.1 or WP_013957259.1 or WP_013959529.1 | -
3OAS160: 3-oxoacyl-[acyl-carrier-protein] synthase (n-C16:0) | H+ + Malonyl-[acyl-carrier protein] + Myristoyl-ACP (n-C14:0ACP) → 3-Oxohexadecanoyl-[acyl-carrier protein] + Acyl carrier protein + CO2 | cytosol | 2.3.1.86 | WP_013953304.1 or WP_013957369.1 | -
3OAR160: 3-oxoacyl-[acyl-carrier-protein] reductase (n-C16:0) | 3-Oxohexadecanoyl-[acyl-carrier protein] + H+ + NADPH ⇌ R-3-hydroxypalmitoyl-[acyl-carrier protein] + NADP+ | cytosol | 2.3.1.86 | WP_013955131.1 or WP_013956453.1 or WP_013957370.1 or WP_013958516.1 | -
3HAD160: 3-hydroxyacyl-[acyl-carrier-protein] dehydratase (n-C16:0) | R-3-hydroxypalmitoyl-[acyl-carrier protein] → H2O + Trans-Hexadec-2-enoyl-[acyl-carrier protein] | cytosol | 4.2.1.59 | WP_013956950.1 | -
EAR160x: Enoyl-[acyl-carrier-protein] reductase (NADH) (n-C16:0) | H+ + NADH + Trans-Hexadec-2-enoyl-[acyl-carrier protein] → NAD+ + Palmitoyl-ACP (n-C16:0ACP) | cytosol | 1.3.1.9 | WP_013952392.1 or WP_013957259.1 or WP_013959529.1 | -
3OAS180: 3-oxoacyl-[acyl-carrier-protein] synthase (n-C18:0) | H+ + Malonyl-[acyl-carrier protein] + Palmitoyl-ACP (n-C16:0ACP) → 3-Oxooctadecanoyl-[acyl-carrier protein] + Acyl carrier protein + CO2 | cytosol | 2.3.1.41 | WP_013953304.1 or WP_013957369.1 | -
3OAR180: 3-oxoacyl-[acyl-carrier-protein] reductase (n-C18:0) | 3-Oxooctadecanoyl-[acyl-carrier protein] + H+ + NADPH ⇌ (R)-3-Hydroxyoctadecanoyl-[acyl-carrier protein] + NADP+ | cytosol | 1.1.1.100 | WP_013955131.1 or WP_013956453.1 or WP_013957370.1 or WP_013958516.1 | -
3HAD180: 3-hydroxyacyl-[acyl-carrier-protein] dehydratase (n-C18:0) | (R)-3-Hydroxyoctadecanoyl-[acyl-carrier protein] → H2O + Trans-octadec-2-enoyl-[acyl-carrier protein] | cytosol | 4.2.1.61 | WP_013956950.1 | -
EAR180x: Enoyl-[acyl-carrier-protein] reductase (NADH) (n-C18:0) | H+ + NADH + Trans-octadec-2-enoyl-[acyl-carrier protein] → NAD+ + Octadecanoyl-ACP (n-C18:0ACP) | cytosol | 1.3.1.9 | WP_013952392.1 or WP_013957259.1 or WP_013959529.1 | -
EAR180y: Enoyl-[acyl-carrier-protein] reductase (NADPH) (n-C18:0) | H+ + NADPH + Trans-octadec-2-enoyl-[acyl-carrier protein] → NADP+ + Octadecanoyl-ACP (n-C18:0ACP) | cytosol | 1.3.1.10 | WP_013957259.1 or WP_013959529.1 | -
AACPS1: Acyl-[acyl-carrier-protein] synthetase (n-C14:0) | Acyl carrier protein + ATP + Tetradecanoate (n-C14:0) → AMP + Myristoyl-ACP (n-C14:0ACP) + Diphosphate | cytosol | 6.2.1.20 | WP_013956300.1 or WP_013956987.1 | -
AACPS2: Acyl-[acyl-carrier-protein] synthetase  (n-C14:1) | Acyl carrier protein + ATP + Tetradecenoate (n-C14:1) → AMP + Diphosphate + Cis-tetradec-7-enoyl-[acyl-carrier protein] (n-C14:1) | cytosol | 6.2.1.20 | WP_013956300.1 or WP_013956987.1 | -
3OAS161: 3-oxoacyl-[acyl-carrier-protein] synthase (n-C16:1) | H+ + Malonyl-[acyl-carrier protein] + Cis-tetradec-7-enoyl-[acyl-carrier protein] (n-C14:1) → 3-oxo-cis-palm-9-eoyl-[acyl-carrier protein] + Acyl carrier protein + CO2 | cytosol | 2.3.1.41 | WP_013953304.1 or WP_013957369.1 | -
3OAR161: 3-oxoacyl-[acyl-carrier-protein] reductase (n-C16:1) | 3-oxo-cis-palm-9-eoyl-[acyl-carrier protein] + H+ + NADPH → (R)-3-hydroxy-cis-palm-9-eoyl-[acyl-carrier protein] + NADP+ | cytosol | 1.1.1.100 | WP_013955131.1 or WP_013956453.1 or WP_013957370.1 or WP_013958516.1 | -
3HAD161: 3-hydroxyacyl-[acyl-carrier-protein] dehydratase (n-C16:1) | (R)-3-hydroxy-cis-palm-9-eoyl-[acyl-carrier protein] → H2O + Trans-3-cis-9-palmitoleoyl-[acyl-carrier protein] | cytosol | 4.2.1.61 | WP_013956950.1 | -
EAR161x: Enoyl-[acyl-carrier-protein] reductase (NADH) (n-C16:1) | H+ + NADH + Trans-3-cis-9-palmitoleoyl-[acyl-carrier protein] → Cis-hexadec-9-enoyl-[acyl-carrier protein] (n-C16:1) + NAD+ | cytosol | 1.3.1.9 | WP_013952392.1 or WP_013957259.1 or WP_013959529.1 | -
3OAS181: 3-oxoacyl-[acyl-carrier-protein] synthase (n-C18:1) | H+ + Cis-hexadec-9-enoyl-[acyl-carrier protein] (n-C16:1) + Malonyl-[acyl-carrier protein] → 3-oxo-cis-vacc-11-enoyl-[acyl-carrier protein] + Acyl carrier protein + CO2 | cytosol | 2.3.1.179 | WP_013953304.1 or WP_013957369.1 | -
3OAR181: 3-oxoacyl-[acyl-carrier-protein] reductase (n-C18:1) | 3-oxo-cis-vacc-11-enoyl-[acyl-carrier protein] + H+ + NADPH → (R)-3-hydroxy-cis-vacc-11-enoyl-[acyl-carrier protein] + NADP+ | cytosol | 1.1.1.100 | WP_013955131.1 or WP_013956453.1 or WP_013957370.1 or WP_013958516.1 | -
3HAD181: 3-hydroxyacyl-[acyl-carrier-protein] dehydratase (n-C18:1) | (R)-3-hydroxy-cis-vacc-11-enoyl-[acyl-carrier protein] → H2O + Trans-3-cis-11-vacceoyl-[acyl-carrier protein] | cytosol | 4.2.1.61 | WP_013956950.1 | -
EAR181x: Enoyl-[acyl-carrier-protein] reductase (NADH) (n-C18:1) | H+ + NADH + Trans-3-cis-11-vacceoyl-[acyl-carrier protein] → NAD+ + Cis-octadec-11-enoyl-[acyl-carrier protein] (n-C18:1) | cytosol | 1.3.1.9 | WP_013952392.1 or WP_013957259.1 or WP_013959529.1 | -
EAR181y: Enoyl-[acyl-carrier-protein] reductase (NADPH) (n-C18:1) | H+ + NADPH + Trans-3-cis-11-vacceoyl-[acyl-carrier protein] → NADP+ + Cis-octadec-11-enoyl-[acyl-carrier protein] (n-C18:1) | cytosol | 1.3.1.10 | WP_013957259.1 or WP_013959529.1 | -
AACPS3: Acyl-[acyl-carrier-protein] synthetase  (n-C16:0) | Acyl carrier protein + ATP + Hexadecanoate (n-C16:0) → AMP + Palmitoyl-ACP (n-C16:0ACP) + Diphosphate | cytosol | 6.2.1.20 | WP_013956300.1 or WP_013956987.1 | -
AACPS4: Acyl-[acyl-carrier-protein] synthetase  (n-C16:1) | Acyl carrier protein + ATP + Hexadecenoate (n-C16:1) → AMP + Cis-hexadec-9-enoyl-[acyl-carrier protein] (n-C16:1) + Diphosphate | cytosol | - | WP_013956300.1 or WP_013956987.1 | -
AACPS5: Acyl-[acyl-carrier-protein] synthetase  (n-C18:1) | Acyl carrier protein + ATP + Octadecenoate (n-C18:1) → AMP + Cis-octadec-11-enoyl-[acyl-carrier protein] (n-C18:1) + Diphosphate | cytosol | - | WP_013956300.1 or WP_013956987.1 | -
AACPS6: Acyl-[acyl-carrier-protein] synthetase  (n-C18:0) | Acyl carrier protein + ATP + Octadecanoate (n-C18:0) → AMP + Octadecanoyl-ACP (n-C18:0ACP) + Diphosphate | cytosol | 6.2.1.20 | WP_013956300.1 or WP_013956987.1 | -
AACPS7: Acyl-[acyl-carrier-protein] synthetase  (n-C12:0) | Acyl carrier protein + ATP + Dodecanoate (n-C12:0) → AMP + Dodecanoyl-ACP (n-C12:0ACP) + Diphosphate | cytosol | 6.2.1. | WP_013956300.1 or WP_013956987.1 | -
AACPS8: Acyl-[acyl-carrier-protein] synthetase  (n-C10:0) | Acyl carrier protein + ATP + Decanoate (n-C10:0) → AMP + Decanoyl-ACP (n-C10:0ACP) + Diphosphate | cytosol | 6.2.1.20 | WP_013956300.1 or WP_013956987.1 | -
AACPS9: Acyl-[acyl-carrier-protein] synthetase  (n-C8:0) | Acyl carrier protein + ATP + Octanoate (n-C8:0) → AMP + Octanoyl-ACP (n-C8:0ACP) + Diphosphate | cytosol | 6.2.1. | WP_013956300.1 or WP_013956987.1 | -
FA80ACPHi: Fatty-acyl-ACP hydrolase | H2O + Octanoyl-ACP (n-C8:0ACP) → Acyl carrier protein + H+ + Octanoate (n-C8:0) | cytosol | 3.1.2.21 | - | -
EAR161y: Enoyl-[acyl-carrier-protein] reductase (NADPH) (n-C16:1) | H+ + NADPH + Trans-3-cis-9-palmitoleoyl-[acyl-carrier protein] → Cis-hexadec-9-enoyl-[acyl-carrier protein] (n-C16:1) + NADP+ | cytosol | 1.3.1.10 | WP_013957259.1 or WP_013959529.1 | -
EAR160y: Enoyl-[acyl-carrier-protein] reductase (NADPH) (n-C16:0) | H+ + NADPH + Trans-Hexadec-2-enoyl-[acyl-carrier protein] → NADP+ + Palmitoyl-ACP (n-C16:0ACP) | cytosol | 1.3.1.10 | WP_013957259.1 or WP_013959529.1 | -
EAR140y: Enoyl-[acyl-carrier-protein] reductase (NADPH) (n-C14:0) | H+ + NADPH + Trans-Tetradec-2-enoyl-[acyl-carrier protein] → Myristoyl-ACP (n-C14:0ACP) + NADP+ | cytosol | 2.3.1.86 | WP_013957259.1 or WP_013959529.1 | -
EAR120y: Enoyl-[acyl-carrier-protein] reductase (NADPH) (n-C12:0) | H+ + NADPH + Trans-Dodec-2-enoyl-[acyl-carrier protein] → Dodecanoyl-ACP (n-C12:0ACP) + NADP+ | cytosol | 2.3.1.86 | WP_013957259.1 or WP_013959529.1 | -
EAR100y: Enoyl-[acyl-carrier-protein] reductase (NADPH) (n-C10:0) | H+ + NADPH + Trans-Dec-2-enoyl-[acyl-carrier protein] → Decanoyl-ACP (n-C10:0ACP) + NADP+ | cytosol | 2.3.1.86 | WP_013957259.1 or WP_013959529.1 | -
T2DECAI: Trans-2-decenoyl-ACP isomerase | Trans-Dec-2-enoyl-[acyl-carrier protein] ⇌ Cis-dec-3-enoyl-[acyl-carrier protein] (n-C10:1) | cytosol | - | WP_013956950.1 | -
3OAS121: 3-oxoacyl-[acyl-carrier-protein] synthase (n-C12:1) | Cis-dec-3-enoyl-[acyl-carrier protein] (n-C10:1) + H+ + Malonyl-[acyl-carrier protein] → 3-oxo-cis-dodec-5-enoyl-[acyl-carrier protein] + Acyl carrier protein + CO2 | cytosol | 2.3.1.41 | WP_013953304.1 or WP_013957369.1 | -
3OAR121: 3-oxoacyl-[acyl-carrier-protein] reductase (n-C12:1) | 3-oxo-cis-dodec-5-enoyl-[acyl-carrier protein] + H+ + NADPH → (R)-3-hydroxy-cis-dodec-5-enoyl-[acyl-carrier protein] + NADP+ | cytosol | 1.1.1.100 | WP_013955131.1 or WP_013956453.1 or WP_013957370.1 or WP_013958516.1 | -
3HAD121: 3-hydroxyacyl-[acyl-carrier-protein] dehydratase (n-C12:1) | (R)-3-hydroxy-cis-dodec-5-enoyl-[acyl-carrier protein] → H2O + Trans-3-cis-5-dodecenoyl-[acyl-carrier protein] | cytosol | 4.2.1.61 | WP_013956950.1 | -
EAR121x: Enoyl-[acyl-carrier-protein] reductase (NADH) (n-C12:1) | H+ + NADH + Trans-3-cis-5-dodecenoyl-[acyl-carrier protein] → Cis-dodec-5-enoyl-[acyl-carrier protein] (n-C12:1) + NAD+ | cytosol | 1.3.1.9 | WP_013952392.1 or WP_013957259.1 or WP_013959529.1 | -
3OAS141: 3-oxoacyl-[acyl-carrier-protein] synthase (n-C14:1) | Cis-dodec-5-enoyl-[acyl-carrier protein] (n-C12:1) + H+ + Malonyl-[acyl-carrier protein] → 3-oxo-cis-myristol-7-eoyl-[acyl-carrier protein] + Acyl carrier protein + CO2 | cytosol | 2.3.1.41 | WP_013953304.1 or WP_013957369.1 | -
3OAR141: 3-oxoacyl-[acyl-carrier-protein] reductase (n-C14:1) | 3-oxo-cis-myristol-7-eoyl-[acyl-carrier protein] + H+ + NADPH → (R)-3-hydroxy-cis-myristol-7-eoyl-[acyl-carrier protein] + NADP+ | cytosol | 1.1.1.100 | WP_013955131.1 or WP_013956453.1 or WP_013957370.1 or WP_013958516.1 | -
3HAD141: 3-hydroxyacyl-[acyl-carrier-protein] dehydratase (n-C14:1) | (R)-3-hydroxy-cis-myristol-7-eoyl-[acyl-carrier protein] → H2O + Trans-3-cis-7-myristoleoyl-[acyl-carrier protein] | cytosol | 4.2.1.61 | WP_013956950.1 | -
EAR141x: Enoyl-[acyl-carrier-protein] reductase (NADH) (n-C14:1) | H+ + NADH + Trans-3-cis-7-myristoleoyl-[acyl-carrier protein] → NAD+ + Cis-tetradec-7-enoyl-[acyl-carrier protein] (n-C14:1) | cytosol | 1.3.1.9 | WP_013952392.1 or WP_013957259.1 or WP_013959529.1 | -
EAR141y: Enoyl-[acyl-carrier-protein] reductase (NADPH) (n-C14:1) | H+ + NADPH + Trans-3-cis-7-myristoleoyl-[acyl-carrier protein] → NADP+ + Cis-tetradec-7-enoyl-[acyl-carrier protein] (n-C14:1) | cytosol | 1.3.1.10 | WP_013957259.1 or WP_013959529.1 | -
EAR121y: Enoyl-[acyl-carrier-protein] reductase (NADPH) (n-C12:1) | H+ + NADPH + Trans-3-cis-5-dodecenoyl-[acyl-carrier protein] → Cis-dodec-5-enoyl-[acyl-carrier protein] (n-C12:1) + NADP+ | cytosol | 1.3.1.10 | WP_013957259.1 or WP_013959529.1 | -
EAR80y: Enoyl-[acyl-carrier-protein] reductase (NADPH) (n-C8:0) | H+ + NADPH + Trans-Oct-2-enoyl-[acyl-carrier protein] → NADP+ + Octanoyl-ACP (n-C8:0ACP) | cytosol | 2.3.1.86 | WP_013957259.1 or WP_013959529.1 | -
EAR60y: Enoyl-[acyl-carrier-protein] reductase (NADPH) (n-C6:0) | H+ + NADPH + Trans-Hex-2-enoyl-[acyl-carrier protein] → Hexanoyl-ACP (n-C6:0ACP) + NADP+ | cytosol | 2.3.1.86 | WP_013957259.1 or WP_013959529.1 | -
EAR40y: Enoyl-[acyl-carrier-protein] reductase (NADPH) (n-C4:0) | But-2-enoyl-[acyl-carrier protein] + H+ + NADPH → Butyryl-ACP (n-C4:0ACP) + NADP+ | cytosol | 2.3.1.86 | WP_013957259.1 or WP_013959529.1 | -
ALAALAr: D-alanine-D-alanine ligase (reversible) | 2 D-Alanine + ATP ⇌ ADP + D-Alanyl-D-alanine + H+ + Phosphate | cytosol | 6.3.2.4 | WP_013958071.1 | -
UGMDDS: UDP-N-acetylmuramoyl-L-alanyl-D-glutamyl-meso-2,6-diaminopimeloyl-D-alanyl-D-alanine synthetase | D-Alanyl-D-alanine + ATP + UDP-N-acetylmuramoyl-L-alanyl-D-gamma-glutamyl-meso-2,6-diaminopimelate → ADP + H+ + Phosphate + UDP-N-acetylmuramoyl-L-alanyl-D-glutamyl-meso-2,6-diaminopimeloyl-D-alanyl-D-alanine | cytosol | 6.3.2.10 | WP_013958077.1 | -
PAPPT3: Phospho-N-acetylmuramoyl-pentapeptide-transferase (meso-2,6-diaminopimelate) | Undecaprenyl phosphate + UDP-N-acetylmuramoyl-L-alanyl-D-glutamyl-meso-2,6-diaminopimeloyl-D-alanyl-D-alanine → Undecaprenyl-diphospho-N-acetylmuramoyl-L-alanyl-D-glutamyl-meso-2,6-diaminopimeloyl-D-alanyl-D-alanine + UMP | cytosol | 2.7.8.13 | WP_013958076.1 | -
UAGPT3: UDP-N-acetylglucosamine-N-acetylmuramyl-(pentapeptide)pyrophosphoryl-undecaprenol N-acetylglucosamine transferase | UDP-N-acetyl-D-glucosamine + Undecaprenyl-diphospho-N-acetylmuramoyl-L-alanyl-D-glutamyl-meso-2,6-diaminopimeloyl-D-alanyl-D-alanine → H+ + Undecaprenyl-diphospho-N-acetylmuramoyl-(N-acetylglucosamine)-L-ala-D-glu-meso-2,6-diaminopimeloyl-D-ala-D-ala + UDP | cytosol | 2.4.1.227 | WP_013958073.1 | -
ETHAAL: Ethanolamine ammonia-lyase | Ethanolamine → Acetaldehyde + Ammonium | cytosol | 4.3.1.7 | WP_013951803.1 and WP_013951804.1 | -
FACOAL100t2pp: Fatty-acid-CoA ligase (decanoate transport via vectoral Co-A coupling) | ATP [cytosol] + CoA [cytosol] + Decanoate (n-C10:0) [periplasm] + H+ [periplasm] → AMP [cytosol] + Decanoyl-CoA (n-C10:0CoA) [cytosol] + H+ [cytosol] + Diphosphate [cytosol] | several | - | WP_013952556.1 or WP_013952735.1 or WP_013953313.1 or WP_013956804.1 or WP_013958088.1 or WP_013958265.1 or WP_013958855.1 or WP_013959326.1 | -
FACOAL120t2pp: Fatty-acid-CoA ligase (dodecanoate transport via vectoral Co-A coupling) | ATP [cytosol] + CoA [cytosol] + Dodecanoate (n-C12:0) [periplasm] + H+ [periplasm] → AMP [cytosol] + Dodecanoyl-CoA (n-C12:0CoA) [cytosol] + H+ [cytosol] + Diphosphate [cytosol] | several | - | WP_013952556.1 or WP_013952735.1 or WP_013953313.1 or WP_013956804.1 or WP_013958088.1 or WP_013958265.1 or WP_013958855.1 or WP_013959326.1 | -
FACOAL140t2pp: Fatty-acid-CoA ligase (tetradecanoate transport via vectoral Co-A coupling) | ATP [cytosol] + CoA [cytosol] + H+ [periplasm] + Tetradecanoate (n-C14:0) [periplasm] → AMP [cytosol] + H+ [cytosol] + Diphosphate [cytosol] + Tetradecanoyl-CoA (n-C14:0CoA) [cytosol] | several | - | WP_013952556.1 or WP_013952735.1 or WP_013953313.1 or WP_013956804.1 or WP_013958088.1 or WP_013958265.1 or WP_013958855.1 or WP_013959326.1 | -
FACOAE140: Fatty-acid-CoA thioesterase (tetradecanoate) | H2O + Tetradecanoyl-CoA (n-C14:0CoA) → CoA + H+ + Tetradecanoate (n-C14:0) | cytosol | 3.1.2.2 | WP_013952870.1 | -
FACOAL141t2pp: Fatty-acid-CoA ligase (tetradecenoate transport via vectoral Co-A coupling) | ATP [cytosol] + CoA [cytosol] + H+ [periplasm] + Tetradecenoate (n-C14:1) [periplasm] → AMP [cytosol] + H+ [cytosol] + Diphosphate [cytosol] + Tetradecenoyl-CoA (n-C14:1CoA) [cytosol] | several | - | WP_013952556.1 or WP_013953313.1 or WP_013956804.1 or WP_013958088.1 or WP_013958265.1 or WP_013958855.1 | -
FACOAL160t2pp: Fatty-acid-CoA ligase (hexadecanoate transport via vectoral Co-A coupling) | ATP [cytosol] + CoA [cytosol] + H+ [periplasm] + Hexadecanoate (n-C16:0) [periplasm] → AMP [cytosol] + H+ [cytosol] + Palmitoyl-CoA (n-C16:0CoA) [cytosol] + Diphosphate [cytosol] | several | - | WP_013952556.1 or WP_013952735.1 or WP_013953313.1 or WP_013956804.1 or WP_013958088.1 or WP_013958265.1 or WP_013958855.1 or WP_013959326.1 | -
FACOAE160: Fatty-acid-CoA thioesterase (hexadecanoate) | H2O + Palmitoyl-CoA (n-C16:0CoA) → CoA + H+ + Hexadecanoate (n-C16:0) | cytosol | 3.1.2.22 | WP_013952870.1 | -
FACOAL161t2pp: Fatty-acid-CoA ligase (hexadecenoate transport via vectoral Co-A coupling) | ATP [cytosol] + CoA [cytosol] + H+ [periplasm] + Hexadecenoate (n-C16:1) [periplasm] → AMP [cytosol] + H+ [cytosol] + Hexadecenoyl-CoA (n-C16:1CoA) [cytosol] + Diphosphate [cytosol] | several | - | WP_013952556.1 or WP_013953313.1 or WP_013956804.1 or WP_013958088.1 or WP_013958265.1 or WP_013958855.1 | -
FACOAE161: Fatty-acid-CoA thioesterase (hexadecenoate) | H2O + Hexadecenoyl-CoA (n-C16:1CoA) → CoA + H+ + Hexadecenoate (n-C16:1) | cytosol | - | WP_013952870.1 | -
FACOAL180t2pp: Fatty-acid-CoA ligase (octadecanoate transport via vectoral Co-A coupling) | ATP [cytosol] + CoA [cytosol] + H+ [periplasm] + Octadecanoate (n-C18:0) [periplasm] → AMP [cytosol] + H+ [cytosol] + Diphosphate [cytosol] + Stearoyl-CoA (n-C18:0CoA) [cytosol] | several | - | WP_013952556.1 or WP_013953313.1 or WP_013956804.1 or WP_013958088.1 or WP_013958265.1 or WP_013958855.1 | -
FACOAL181t2pp: Fatty-acid-CoA ligase (octadecenoate transport via vectoral Co-A coupling) | ATP [cytosol] + CoA [cytosol] + H+ [periplasm] + Octadecenoate (n-C18:1) [periplasm] → AMP [cytosol] + H+ [cytosol] + Octadecenoyl-CoA (n-C18:1CoA) [cytosol] + Diphosphate [cytosol] | several | - | WP_013952556.1 or WP_013953313.1 or WP_013956804.1 or WP_013958088.1 or WP_013958265.1 or WP_013958855.1 | -
FACOAL60t2pp: Fatty-acid-CoA ligase (hexanoate transport via vectoral Co-A coupling) | ATP [cytosol] + CoA [cytosol] + H+ [periplasm] + Hexanoate (n-C6:0) [periplasm] → AMP [cytosol] + H+ [cytosol] + Hexanoyl-CoA (n-C6:0CoA) [cytosol] + Diphosphate [cytosol] | several | - | WP_013952556.1 or WP_013952735.1 or WP_013953313.1 or WP_013956804.1 or WP_013958088.1 or WP_013958265.1 or WP_013958855.1 or WP_013959326.1 | -
FACOAL80t2pp: Fatty-acid-CoA ligase (octanoate transport via vectoral Co-A coupling) | ATP [cytosol] + CoA [cytosol] + H+ [periplasm] + Octanoate (n-C8:0) [periplasm] → AMP [cytosol] + H+ [cytosol] + Octanoyl-CoA (n-C8:0CoA) [cytosol] + Diphosphate [cytosol] | several | - | WP_013952556.1 or WP_013952735.1 or WP_013953313.1 or WP_013956804.1 or WP_013958088.1 or WP_013958265.1 or WP_013958855.1 or WP_013959326.1 | -
FACOAE80: Fatty-acid-CoA thioesterase (octanoate) | H2O + Octanoyl-CoA (n-C8:0CoA) → CoA + H+ + Octanoate (n-C8:0) | cytosol | - | - | -
G1PACT: Glucosamine-1-phosphate N-acetyltransferase | Acetyl-CoA + D-Glucosamine 1-phosphate → N-Acetyl-D-glucosamine 1-phosphate + CoA + H+ | cytosol | 2.3.1.157 | WP_013955349.1 | -
UAGDP: UDP-N-acetylglucosamine diphosphorylase | N-Acetyl-D-glucosamine 1-phosphate + H+ + UTP → Diphosphate + UDP-N-acetyl-D-glucosamine | cytosol | 2.7.7.23 | WP_013955349.1 | -
UAGCVT: UDP-N-acetylglucosamine 1-carboxyvinyltransferase | Phosphoenolpyruvate + UDP-N-acetyl-D-glucosamine → Phosphate + UDP-N-acetyl-3-O-(1-carboxyvinyl)-D-glucosamine | cytosol | 2.5.1.7 | WP_013958206.1 | -
UAPGR: UDP-N-acetylenolpyruvoylglucosamine reductase | H+ + NADPH + UDP-N-acetyl-3-O-(1-carboxyvinyl)-D-glucosamine → NADP+ + UDP-N-acetylmuramate | cytosol | 1.3.1.98 | WP_013957891.1 or WP_013958797.1 | -
UAMAS: UDP-N-acetylmuramoyl-L-alanine synthetase | L-Alanine + ATP + UDP-N-acetylmuramate → ADP + H+ + Phosphate + UDP-N-acetylmuramoyl-L-alanine | cytosol | 6.3.2.8 | WP_013958072.1 | -
UAMAGS: UDP-N-acetylmuramoyl-L-alanyl-D-glutamate synthetase | ATP + D-Glutamate + UDP-N-acetylmuramoyl-L-alanine → ADP + H+ + Phosphate + UDP-N-acetylmuramoyl-L-alanyl-D-glutamate | cytosol | 6.3.2.9 | WP_013958075.1 | -
UAAGDS: UDP-N-acetylmuramoyl-L-alanyl-D-glutamyl-meso-2,6-diaminopimelate synthetase | Meso-2,6-Diaminoheptanedioate + ATP + UDP-N-acetylmuramoyl-L-alanyl-D-glutamate → ADP + H+ + Phosphate + UDP-N-acetylmuramoyl-L-alanyl-D-gamma-glutamyl-meso-2,6-diaminopimelate | cytosol | 6.3.2.13 | WP_013958078.1 | -
G1PCTYT: Alpha-D-glucose cytidylyltransferase | CTP + D-Glucose 1-phosphate + H+ ⇌ Diphosphate + CDP-glucose | cytosol | 2.7.7.33 | - | -
CDPGLC46DH: CDP glucose 4 6 dehydratase | CDP-glucose → H2O + CDP-4-dehydro-6-deoxy-D-glucose | cytosol | 4.2.1.45 | - | -
CDP4D6DGLCRx: CDP 4 dehydro 6 deoxyglucose reductase | H+ + NADH + CDP-4-dehydro-6-deoxy-D-glucose → H2O + NAD+ + CDP-4-dehydro-3-6-dideoxy-D-glucose | cytosol | - | - | -
CDPABEQS: CDP abequose synthase | H+ + NADH + CDP-4-dehydro-3-6-dideoxy-D-glucose → NAD+ + CDP-abequose | cytosol | - | - | -
G1PTT: Glucose-1-phosphate thymidylyltransferase | DTTP + D-Glucose 1-phosphate + H+ → DTDPglucose + Diphosphate | cytosol | 2.7.7.24 | WP_013957744.1 | -
TDPGDH: DTDPglucose 4,6-dehydratase | DTDPglucose → DTDP-4-dehydro-6-deoxy-D-glucose + H2O | cytosol | 4.2.1.46 | WP_013957746.1 or WP_041228452.1 | -
TDPDRE: DTDP-4-dehydrorhamnose 3,5-epimerase | DTDP-4-dehydro-6-deoxy-D-glucose → DTDP-4-dehydro-6-deoxy-L-mannose | cytosol | 5.1.3.13 | WP_013957743.1 | -
TDPDRR: DTDP-4-dehydrorhamnose reductase | DTDP-4-dehydro-6-deoxy-L-mannose + H+ + NADPH → DTDP-L-rhamnose + NADP+ | cytosol | 1.1.1.133 | WP_013957745.1 | -
GALUi: UTP-glucose-1-phosphate uridylyltransferase (irreversible) | D-Glucose 1-phosphate + H+ + UTP → Diphosphate + UDPglucose | cytosol | 2.7.7.9 | WP_013953045.1 or WP_013957550.1 | -
UDPGD: UDPglucose 6-dehydrogenase | H2O + 2 NAD+ + UDPglucose → 3 H+ + 2 NADH + UDP-D-glucuronate | cytosol | 1.1.1.22 | WP_013955853.1 | -
GF6PTA: Glutamine-fructose-6-phosphate transaminase | D-Fructose 6-phosphate + L-Glutamine → D-Glucosamine 6-phosphate + L-Glutamate | cytosol | 2.6.1.16 | WP_013955350.1 or WP_013955411.1 | -
PGAMT: Phosphoglucosamine mutase | D-Glucosamine 1-phosphate ⇌ D-Glucosamine 6-phosphate | cytosol | 5.4.2.10 | WP_013957286.1 | -
GLUR: Glutamate racemase | D-Glutamate ⇌ L-Glutamate | cytosol | 5.1.1.3 | WP_041228010.1 | -
MI1PP: Myo-inositol 1-phosphatase | H2O + 1D-myo-Inositol 1-phosphate → Myo-Inositol + Phosphate | cytosol | 3.1.3.25 | WP_013956226.1 | -
OACT: O-antigen Acetyl-Transferase | Acetyl-CoA + Undecaprenyl diphosphate galactose-rhamnose-mannose-abequose → CoA + Undecaprenyl diphosphate galactose-rhamnose-mannose-abequose-acetyl | cytosol | - | - | -
UDCPDP: Undecaprenyl-diphosphatase | H2O + Undecaprenyl diphosphate → H+ + Phosphate + Undecaprenyl phosphate | cytosol | - | WP_013957698.1 | -
UPLA4NT: Undecaprenyl phosphate 4-amino-4-deoxy L-arabinose synthase | Undecaprenyl phosphate + Uridine 5''-diphospho-{beta}-4-deoxy-4-amino-L-arabinose → Undecaprenyl phosphate-4-amino-4-deoxy-L-arabinose + UDP | cytosol | - | WP_013955776.1 | -
GDPMNP: GDP-mannose phyrophosphatase | GDP-D-mannose + H2O → GMP + 2 H+ + D-Mannose 1-phosphate | cytosol | 3.6.1.21 | - | -
MAN1PT2: Mannose-1-phosphate guanylyltransferase (GDP) | GDP + H+ + D-Mannose 1-phosphate → GDP-D-mannose + Phosphate | cytosol | 2.7.7.22 | WP_013953062.1 or WP_013955588.1 | -